NAD(+) biosynthesis in Microbacterium esteraromaticum

Class: Cofactor biosynthesis. Proteins placed by automatic annotation (unreviewed entries).

Sub-pathway: iminoaspartate from L-aspartate (oxidase route)
Step 1 of 1: L-aspartate oxidase (EC 1.4.3.16). Genes: FM104_06635 (A0A1R4JCD7)
  L-aspartate + O2 = iminosuccinate + H2O2 [RHEA:25876]

Sub-pathway: nicotinate D-ribonucleotide from nicotinate
Step 1 of 1: nicotinate phosphoribosyltransferase (EC 6.3.4.21). Genes: FM104_08510 (A0A1R4JRL4)
  5-phospho-alpha-D-ribose 1-diphosphate + nicotinate + ATP + H2O = nicotinate beta-D-ribonucleotide + ADP + phosphate + diphosphate [RHEA:36163]

Sub-pathway: quinolinate from L-kynurenine
Step 2 of 3: kynureninase (EC 3.7.1.3). Genes: FM104_01015 (A0A1R4I9U4)
  3-hydroxy-L-kynurenine + H2O = 3-hydroxyanthranilate + L-alanine + H(+) [RHEA:25143]
  L-kynurenine + H2O = anthranilate + L-alanine + H(+) [RHEA:16813]

Sub-pathway: quinolinate from iminoaspartate
Step 1 of 1: quinolinate synthase (EC 2.5.1.72). Genes: nadA (FM104_06640, A0A1R4JCE8)
  iminosuccinate + dihydroxyacetone phosphate = quinolinate + phosphate + 2 H2O + H(+) [RHEA:25888]

Sub-pathway: nicotinate D-ribonucleotide from quinolinate
Step 1 of 1: nicotinate-nucleotide diphosphorylase (carboxylating) (EC 2.4.2.19). Genes: FM104_06630 (A0A1R4JCA8)
  nicotinate beta-D-ribonucleotide + CO2 + diphosphate = quinolinate + 5-phospho-alpha-D-ribose 1-diphosphate + 2 H(+) [RHEA:12733]

Sub-pathway: deamido-NAD(+) from nicotinate D-ribonucleotide
Step 1 of 1: nicotinate-nucleotide adenylyltransferase (EC 2.7.7.18). Genes: nadD (FM104_12355, A0A1R4KG64)
  nicotinate beta-D-ribonucleotide + ATP + H(+) = deamido-NAD(+) + diphosphate [RHEA:22860]

Sub-pathway: NAD(+) from deamido-NAD(+) (ammonia route)
Step 1 of 1: NAD(+) synthase (EC 6.3.1.5). Genes: nadE (FM104_12040, A0A1R4KEC9)
  deamido-NAD(+) + NH4(+) + ATP = AMP + diphosphate + NAD(+) + H(+) [RHEA:21188]
